Organism: Clostridium putrefaciens. Proteins placed by automatic annotation (unreviewed entries).

Sub-pathway: acetate and pyruvate from L-glutamate
Step 1 of 4: methylaspartate mutase (EC 5.4.99.1). Genes: mutE (NCTC9836_02597, A0A381JAI3), mutS_3 (NCTC9836_02599, A0A381JB42)
  (2S,3S)-3-methyl-L-aspartate = L-glutamate [RHEA:12857]
Step 2 of 4: methylaspartate ammonia-lyase (EC 4.3.1.2). Genes: NCTC9836_02596 (A0A381JAC3)
  (2S,3S)-3-methyl-L-aspartate = mesaconate + NH4(+) [RHEA:12829]

Pathway: L-glutamate degradation via mesaconate pathway (amino-acid degradation) in Clostridium putrefaciens.
